A KEGG organism pathway
Organism: Thermoanaerobacter wiegelii (Prokaryotes > Bacteria > Clostridia > Thermoanaerobacter)
Derived from the reference map by orthology, which does not show that the pathway is active here.

[Reaction sequence 1]
1. alpha-D-Galactose => alpha-D-Galactose 1-phosphate. ATP + alpha-D-Galactose <=> ADP + alpha-D-Galactose 1-phosphate (R01092, EC 2.7.1.6). Catalysed by galactokinase: Thewi_1900.
2. alpha-D-Galactose 1-phosphate <=> UDP-alpha-D-galactose. UDP-glucose + alpha-D-Galactose 1-phosphate <=> D-Glucose 1-phosphate + UDP-alpha-D-galactose (R00955, EC 2.7.7.12). Catalysed by UDPglucose--hexose-1-phosphate uridylyltransferase: Thewi_0270, Thewi_1901.

[Further reactions]
  UDP-alpha-D-galactose <=> UDP-glucose. UDP-glucose <=> UDP-alpha-D-galactose (R00291, EC 5.1.3.2). Catalysed by UDP-glucose 4-epimerase: Thewi_1899.
  D-Galactonate => 2-Dehydro-3-deoxy-D-galactonate. D-Galactonate <=> 2-Dehydro-3-deoxy-D-galactonate + H2O (R03033, EC 4.2.1.6). Catalysed by galactonate dehydratase: Thewi_0204.
  D-Tagatose <=> D-Tagatose 6-phosphate. ATP + D-Tagatose <=> ADP + D-Tagatose 6-phosphate (R02927, EC 2.7.1.101). Catalysed by tagatose kinase: Thewi_2096.
  D-Tagatose 6-phosphate <=> D-Tagatose 1,6-bisphosphate. D-Tagatose 6-phosphate + ATP <=> D-Tagatose 1,6-bisphosphate + ADP (R03236, EC 2.7.1.11, 2.7.1.144). Catalysed by 6-phosphofructokinase 1: Thewi_0306, Thewi_1787; tagatose 6-phosphate kinase: Thewi_0215, Thewi_2094; ATP-dependent phosphofructokinase / diphosphate-dependent phosphofructokinase: Thewi_2059.
  D-Tagatose 1,6-bisphosphate <=> Glycerone phosphate + D-Glyceraldehyde 3-phosphate (R01069, EC 4.1.2.40). Catalysed by tagatose 1,6-diphosphate aldolase GatY/KbaY: Thewi_0214, Thewi_0305, Thewi_2095.
  D-Tagatose 6-phosphate <=> D-Tagatose 1,6-bisphosphate. CTP + D-Tagatose 6-phosphate <=> CDP + D-Tagatose 1,6-bisphosphate (R03237, EC 2.7.1.11). Catalysed by 6-phosphofructokinase 1: Thewi_0306, Thewi_1787.
  D-Tagatose 6-phosphate <=> D-Tagatose 1,6-bisphosphate. UTP + D-Tagatose 6-phosphate <=> UDP + D-Tagatose 1,6-bisphosphate (R03238, EC 2.7.1.11). Catalysed by 6-phosphofructokinase 1: Thewi_0306, Thewi_1787.
  D-Tagatose 6-phosphate <=> D-Tagatose 1,6-bisphosphate. ITP + D-Tagatose 6-phosphate <=> IDP + D-Tagatose 1,6-bisphosphate (R03239, EC 2.7.1.11). Catalysed by 6-phosphofructokinase 1: Thewi_0306, Thewi_1787.
  Galactitol => Galactitol 1-phosphate. Galactitol + Protein N(pi)-phospho-L-histidine <=> Galactitol 1-phosphate + Protein histidine (R05570, EC 2.7.1.200). Catalysed by galactitol PTS system EIIA component: Thewi_0189; galactitol PTS system EIIB component: Thewi_0196; galactitol PTS system EIIC component: Thewi_0197.
  Lactose => alpha-D-Glucose + D-Galactose. Lactose + H2O <=> alpha-D-Glucose + D-Galactose (R01678, EC 3.2.1.23). Catalysed by beta-galactosidase: Thewi_1892.
  alpha-D-Glucose <=> alpha-D-Glucose 6-phosphate. ATP + alpha-D-Glucose <=> ADP + alpha-D-Glucose 6-phosphate (R01786, EC 2.7.1.2). Catalysed by glucokinase: Thewi_0099, Thewi_1934.
  Galactan => D-Galactose. Galactan + H2O <=> D-Galactose + Galactan (R01105, EC 3.2.1.23). Catalysed by beta-galactosidase: Thewi_1892.
  alpha-D-Galactosyl-(1->3)-1D-myo-inositol <=> D-Galactose + myo-Inositol. alpha-D-Galactosyl-(1->3)-1D-myo-inositol + H2O <=> myo-Inositol + D-Galactose (R01194, EC 3.2.1.22). Catalysed by alpha-galactosidase: Thewi_1893.
  Raffinose => Sucrose. Raffinose + H2O <=> D-Galactose + Sucrose (R01103, EC 3.2.1.22). Catalysed by alpha-galactosidase: Thewi_1893.
  Sucrose => D-Glucose + D-Fructose. Sucrose + H2O <=> D-Fructose + D-Glucose (R00801, EC 3.2.1.20, 3.2.1.26). Catalysed by alpha-glucosidase: Thewi_0006; beta-fructofuranosidase: Thewi_1858.
  Raffinose => Melibiose. Raffinose + H2O <=> Melibiose + D-Fructose (R02410, EC 3.2.1.26). Catalysed by beta-fructofuranosidase: Thewi_1858.
  Melibiose => D-Galactose + D-Glucose. Melibiose + H2O <=> D-Galactose + D-Glucose (R01101, EC 3.2.1.22). Catalysed by alpha-galactosidase: Thewi_1893.
  Stachyose => D-Galactose + Raffinose. Stachyose + H2O <=> Raffinose + D-Galactose (R03634, EC 3.2.1.22). Catalysed by alpha-galactosidase: Thewi_1893.
  Stachyose => D-Gal alpha 1->6D-Gal alpha 1->6D-Glucose. Stachyose + H2O <=> D-Gal alpha 1->6D-Gal alpha 1->6D-Glucose + D-Fructose (R03635, EC 3.2.1.26). Catalysed by beta-fructofuranosidase: Thewi_1858.
  D-Gal alpha 1->6D-Gal alpha 1->6D-Glucose => Melibiose + D-Galactose. D-Gal alpha 1->6D-Gal alpha 1->6D-Glucose + H2O <=> D-Galactose + Melibiose (R05549, EC 3.2.1.22). Catalysed by alpha-galactosidase: Thewi_1893.
  D-Glucose 1-phosphate <=> UDP-glucose. UTP + D-Glucose 1-phosphate <=> Diphosphate + UDP-glucose (R00289, EC 2.7.7.9). Catalysed by UTP--glucose-1-phosphate uridylyltransferase: Thewi_0860.
  D-Glucose 1-phosphate <=> alpha-D-Glucose 6-phosphate (R00959, EC 5.4.2.2). Catalysed by phosphoglucomutase: Thewi_2676; phosphomannomutase / phosphoglucomutase: Thewi_0859.
  3-beta-D-Galactosyl-sn-glycerol <=> Glycerol + D-Galactose. 3-beta-D-Galactosyl-sn-glycerol + H2O <=> D-Galactose + Glycerol (R01104, EC 3.2.1.22). Catalysed by alpha-galactosidase: Thewi_1893.
  Epimelibiose <=> D-Mannose + D-Galactose. Epimelibiose + H2O <=> D-Mannose + D-Galactose (R01329, EC 3.2.1.22). Catalysed by alpha-galactosidase: Thewi_1893.
  Melibiitol <=> D-Sorbitol + D-Galactose. Melibiitol + H2O <=> D-Sorbitol + D-Galactose (R02926, EC 3.2.1.22). Catalysed by alpha-galactosidase: Thewi_1893.
  N-Acetyl-D-galactosamine => N-Acetyl-D-galactosamine 6-phosphate. N-Acetyl-D-galactosamine + Protein N(pi)-phospho-L-histidine <=> N-Acetyl-D-galactosamine 6-phosphate + Protein histidine (R08366, EC 2.7.1.-). Catalysed by N-acetylgalactosamine PTS system EIIA component: Thewi_0213.
  D-Galactosamine 6-phosphate => D-Tagatose 6-phosphate. D-Galactosamine 6-phosphate + H2O <=> D-Tagatose 6-phosphate + Ammonia (R08365, EC 3.5.99.-). Catalysed by D-galactosamine 6-phosphate deaminase/isomerase: Thewi_0216.
  D-Galactosamine => D-Galactosamine 6-phosphate. D-Galactosamine + Protein N(pi)-phospho-L-histidine <=> D-Galactosamine 6-phosphate + Protein histidine (R08367, EC 2.7.1.-). Catalysed by N-acetylgalactosamine PTS system EIIA component: Thewi_0213; galactosamine PTS system EIIB component: Thewi_0210; galactosamine PTS system EIIC component: Thewi_0211; galactosamine PTS system EIID component: Thewi_0212.

The pathway described above: Galactose metabolism - Thermoanaerobacter wiegelii
KEGG pathway twi00052
Class: Metabolism > Carbohydrate metabolism

[Modules complete in this genome]
  UDP-Gal biosynthesis, Gal => UDP-Gal (M00554)
